AGORA2 Escherichia coli IMT2125: Cholesterol metabolism
Organism: Escherichia coli IMT2125
4 reactions and 3 genes.

1. Dimethylallyltranstransferase (DMATT), EC 2.5.1.1
   Dimethylallyl diphosphate + Isopentenyl diphosphate → Geranyl diphosphate + Diphosphate  (cytosol)
   Genes: BN17_RS05900 and unknown gene and BN17_RS19300 and unknown gene

2. Geranyltranstransferase (GRTT), EC 2.5.1.10
   Geranyl diphosphate + Isopentenyl diphosphate → Farnesyl diphosphate + Diphosphate  (cytosol)
   Genes: BN17_RS19300 and BN17_RS05900 and unknown genes

3. Farnesyltranstransferase (FRTT), EC 2.5.1.29
   Farnesyl diphosphate + Isopentenyl diphosphate → 2-trans,6-trans,10-trans-geranylgeranyl diphosphate(3-) + Diphosphate  (cytosol)
   Genes: BN17_RS05900

4. Farnesyltranstransferase (Trans, Trans, Cis-Geranylgeranyl Diphosphate-Generating) (FT), EC 2.5.1.-
   Farnesyl diphosphate + Isopentenyl diphosphate → Diphosphate + trans,trans,cis-Geranylgeranyl diphosphate  (cytosol)
   Genes: BN17_RS20455